Organism: Mus musculus (translated from human by orthology)

Regulation collected from pathway and interaction resources:
- Lrrk2 (Leucine-rich repeat serine/threonine-protein kinase 2) inhibits [this gene product] [HINT, IntAct, RLIMS-P, SIGNOR, Sparser, iPTMnet; PMID 22998870, 25501810, 24778241, 32061929]
- Itch (E3 ubiquitin-protein ligase Itchy) activates [this gene product] [BioGRID, Cui2007, DOMINO, HINT, HPRD, InnateDB, Lit-BM-17, SPIKE; PMID 14684745, 26613292, 17038327]
- Cbl (E3 ubiquitin-protein ligase CBL) activates [this gene product] [SPIKE, Wang; PMID 11894095, 16713569]
- Map4k3 (Mitogen-activated protein kinase kinase kinase kinase 3) acts on [this gene product] [HPRD, PhosphoPoint, SPIKE; PMID 11384986, 16713569]
- Rock1 (Rho-associated protein kinase 1) activates [this gene product] [NCI-PID, Wang; PMID 16164598]
- Rock2 inhibits (majority of sources) or activates [this gene product] [NCI-PID, PhosphoSite, SIGNOR, Wang, iPTMnet; PMID 16164598]
- Signalling regulators without a cited paper, each activates [this gene product]: Dnal4, Efnb1, Efnb2, Efnb3, Egf, Ephb2, Eps15l1, Mapk1 [Wang]
- Signalling regulators without a cited paper, each acts on [this gene product]: Scyl1 [PhosphoPoint]
- Phosphorylation at Thr14 by Rock2 [SIGNOR; PMID 16164598]; Rock2 [NCI-PID, PhosphoSite, SIGNOR; PMID 16164598]
- Phosphorylation at Ser75 by Lrrk2 [RLIMS-P, SIGNOR, Sparser; PMID 22998870, 24778241, 32061929]
- Binding partners, no direction known: Actg1 [HPRD, SPIKE; PMID 16169070, 16713569]; Adam15 [HPRD, Lit-BM-17, SPIKE; PMID 10531379, 16374509, 16713569]; Amph [HINT, HPRD; PMID 12456676, 9341169, 9315708]; Atxn2 [HINT, HPRD, IntAct, Lit-BM-17, SPIKE; PMID 16115810, 18602463, 16713569]; Bin1 [HPRD, SPIKE; PMID 9315708, 16713569]; Dnm1 [CA1, Cui2007, DOMINO, HINT, HPRD, LMPID, Lit-BM-17, SPIKE, Wang; PMID 10490020, 15834155, 12456676, 9341169, 11877424, 9238017, 16713569]; Dnm2 [DOMINO, HINT, IntAct, LMPID, Lit-BM-17, SPIKE; PMID 15834155, 16696976, 17257598]; Egfl6 [HPRD, Lit-BM-17, SPIKE; PMID 16169070, 21900206, 16713569]; Egfr [HINT, IntAct, Lit-BM-17, SPIKE, Wang; PMID 11894095, 24658140, 25402006, 31980649, 15456872, 24854121]; Emd [HPRD, Lit-BM-17, SPIKE; PMID 16169070, 16713569]; Erh [HPRD, SPIKE; PMID 16169070, 16713569]; H2-Aa [HPRD, SPIKE; PMID 16169070, 16713569]; H2-Aa [HPRD, SPIKE; PMID 16169070, 16713569]; H2-Aa [HPRD, SPIKE; PMID 16169070, 16713569]; H2-Aa [HPRD, SPIKE; PMID 16169070, 16713569]; H2-Aa [HPRD, SPIKE; PMID 16169070, 16713569]; H2-Aa [HPRD, SPIKE; PMID 16169070, 16713569]; H2-Aa [HPRD, SPIKE; PMID 16169070, 16713569]; H2-Aa [HPRD, SPIKE; PMID 16169070, 16713569]; Il6 [HPRD, InnateDB, SPIKE; PMID 16169070, 16713569]; Pdcd6ip [HINT, HPRD, Lit-BM-17, SPIKE; PMID 12034747, 17174262, 17350572, 15456872, 16713569]; Raph1 [HINT, IntAct, Lit-BM-17; PMID 24076656, 25517094]; Sh3gl1 [HINT, IntAct, Lit-BM-17, SPIKE; PMID 16115810, 33961781, 35271311, 21900206, 26186194, 17145710]; [this gene product] [DIP, HINT, HPRD, IntAct, Lit-BM-17, NetPath; PMID 20404169, 25517094, 10531379, 16115810, 16763557, 11894095]; Sh3gl3 [HINT, HPRD, IntAct, Lit-BM-17, SPIKE; PMID 16115810, 33961781, 21900206, 26186194, 17145710]; Sh3kbp1 [Cui2007, DOMINO, HINT, HPRD, IntAct, Lit-BM-17, NetPath, SPIKE, Wang; PMID 11894096, 11894095, 16164598, 12218189, 21900206, 15456872]; Synj1 [DOMINO, HINT, HPRD, LMPID, Lit-BM-17, SPIKE; PMID 11292345, 10542231, 9238017, 9341169, 16713569]; Tcea2 [HPRD, SPIKE; PMID 16169070, 16713569]

Target: Sh3gl2
Identifier: Q62420
Protein name: Endophilin-A1